A KEGG organism pathway
Organism: Thioflavicoccus mobilis (Prokaryotes > Bacteria > other Gammaproteobacteria > Thioflavicoccus)
Genes are placed on KEGG's reference pathway by orthology. The organism may not use every step.

## Genes
  Thimo_3662: DNA polymerase III epsilon subunit-like 3'-5' exonuclease [K02342; EC 2.7.7.7]
  Thimo_1318: DNA polymerase III, epsilon subunit [K02342; EC 2.7.7.7]
  Thimo_1292: DNA polymerase III epsilon subunit-like 3'-5' exonuclease [K02342; EC 2.7.7.7]
  Thimo_3768: DNA polymerase III epsilon subunit-like 3'-5' exonuclease [K02342; EC 2.7.7.7]
  Thimo_2289: DNA-directed DNA polymerase III PolC [K02337; EC 2.7.7.7]
  Thimo_2374: DNA polymerase III, delta'' subunit [K02341; EC 2.7.7.7]
  Thimo_1082: DNA polymerase III, delta subunit [K02340; EC 2.7.7.7]
  Thimo_2319: DNA polymerase III, chi subunit [K02339; EC 2.7.7.7]
  Thimo_0004: DNA polymerase III, beta subunit [K02338; EC 2.7.7.7]
  Thimo_1513: replicative DNA helicase [K02314; EC 5.6.2.3]
  Thimo_0553: DNA primase, catalytic core [K02316; EC 2.7.7.101]
  Thimo_2974: single stranded DNA-binding protein [K03111]
  Thimo_2369: ribonuclease HI [K03469; EC 3.1.26.4]
  Thimo_0733: ribonuclease HII [K03470; EC 3.1.26.4]
  Thimo_2592: DNA polymerase I [K02335; EC 2.7.7.7]
  Thimo_0917: DNA ligase, NAD-dependent [K01972; EC 6.5.1.2]

This pathway is DNA replication - Thioflavicoccus mobilis.
KEGG pathway tmb03030
Class: Genetic Information Processing > Replication and repair

A complex network of interacting proteins and enzymes is required for DNA replication. Generally, DNA replication follows a multistep enzymatic pathway. At the DNA replication fork, a DNA helicase (DnaB or MCM complex) precedes the DNA synthetic machinery and unwinds the duplex parental DNA in cooperation with the SSB or RPA. On the leading strand, replication occurs continuously in a 5 to 3 direction, whereas on the lagging strand, DNA replication occurs discontinuously by synthesis and joining of short Okazaki fragments. In prokaryotes, the leading strand replication apparatus consists of a DNA polymerase (pol III core), a sliding clamp (beta), and a clamp loader (gamma delta complex). The DNA primase (DnaG) is needed to form RNA primers. Normally, during replication of the lagging-strand DNA template, an RNA primer is removed either by an RNase H or by the 5 to 3 exonuclease activity of DNA pol I, and the DNA ligase joins the Okazaki fragments. In eukaryotes, three DNA polymerases (alpha, delta, and epsilon) have been identified. DNA primase forms a permanent complex with DNA polymerase alpha. PCNA and RFC function as a clamp and a clamp loader. FEN 1 and RNase H1 remove the RNA from the Okazaki fragments and DNA ligase I joins the DNA.
